L-proline degradation into L-glutamate in Trachymyrmex septentrionalis

Class: Amino-acid degradation. Proteins placed by automatic annotation (unreviewed entries).

Sub-pathway: L-glutamate from L-proline
Step 2 of 2: L-glutamate gamma-semialdehyde dehydrogenase (EC 1.2.1.88). Genes: ALC56_06471 (A0A195FED9)
  L-glutamate 5-semialdehyde + NAD(+) + H2O = L-glutamate + NADH + 2 H(+) [RHEA:30235]
